Pathway: Endometrial cancer - Muntiacus reevesi (Reeves' muntjac)
KEGG pathway mree05213
Organism: Muntiacus reevesi (Reeves' muntjac) (Eukaryotes > Animals > Mammals > Artiodactyla)
Projected from a reference pathway through KEGG orthologs, so not all of it need apply to this organism.
Class: Human Diseases > Cancer: specific types

[Interactions and regulation (reference wiring, genes placed by orthology)]
- Key: -> activation, -| inhibition, => induced expression, =| repressed expression, --- binding, -+- dissociation, ..> indirect effect, -/- lost interaction, ... state change.
- EGF -> EGFR
- EGFR -> PIK3CD group (PIK3CD, PIK3CB, PIK3CA, PIK3R1, PIK3R3, PIK3R2); GRB2
- GRB2 -> SOS1/SOS2
- SOS1/SOS2 -> HRAS/KRAS/NRAS
- HRAS/KRAS/NRAS -> BRAF/RAF1/ARAF
- BRAF/RAF1/ARAF -> MAP2K1/MAP2K2 (phosphorylation)
- MAP2K1/MAP2K2 -> MAPK1/MAPK3 (phosphorylation)
- MAPK1/MAPK3 -> ELK1 (phosphorylation)
- PIK3CD group is linked to PDPK1 and ILK via Phosphatidylinositol-3,4,5-trisphosphate
- ILK -> AKT1/AKT2/AKT3 (phosphorylation)
- AKT1/AKT2/AKT3 -| CASP9; BAD; FOXO3 (phosphorylation)
- PDPK1 -> AKT1/AKT2/AKT3 (phosphorylation)
- KRAS -> BRAF/RAF1/ARAF
- the complex of AXIN1/AXIN2 + GSK3B + APC2/APC -/- CTNNB1
- CTNNB1 -> TCF7 group (TCF7, TCF7L1, TCF7L2, LEF1)
- TCF7 group => MYC; CCND1
- TP53 -/- CDKN1A; GADD45A/GADD45B/GADD45G; BAX; BAK1; DDB2; POLK

[Genes]
- PIK3CD (136168397): phosphatidylinositol-4,5-bisphosphate 3-kinase catalytic subunit alpha/beta/delta [K00922; EC 2.7.1.153]
- PIK3CB (136173277): phosphatidylinositol-4,5-bisphosphate 3-kinase catalytic subunit alpha/beta/delta [K00922; EC 2.7.1.153]
- PIK3CA (136173768): phosphatidylinositol-4,5-bisphosphate 3-kinase catalytic subunit alpha/beta/delta [K00922; EC 2.7.1.153]
- APC2 (136156085): adenomatosis polyposis coli protein [K02085]
- APC (136172340): adenomatosis polyposis coli protein [K02085]
- CTNNB1 (136166600): catenin beta 1 [K02105]
- AXIN1 (136160367): axin 1 [K02157]
- BAD (136169687): Bcl-2-antagonist of cell death [K02158]
- BAX (136158867): apoptosis regulator BAX [K02159]
- TCF7 (136167824): transcription factor 7 [K02620]
- PIK3R1 (136146704): phosphoinositide-3-kinase regulatory subunit alpha/beta/delta [K02649]
- PIK3R3 (136152603): phosphoinositide-3-kinase regulatory subunit alpha/beta/delta [K02649]
- PIK3R2 (136155561): phosphoinositide-3-kinase regulatory subunit alpha/beta/delta [K02649]
- HRAS (136168910): (RefSeq) GTPase HRas isoform X1 [K02833]
- GSK3B (136173713): glycogen synthase kinase 3 beta [K03083; EC 2.7.11.26]
- SOS1 (136164449): son of sevenless [K03099]
- SOS2 (136171844): son of sevenless [K03099]
- POLK (136172008): DNA polymerase kappa [K03511; EC 2.7.7.7]
- EGF (136147868): epidermal growth factor [K04357]
- EGFR (136166522): (RefSeq) epidermal growth factor receptor [K04361; EC 2.7.10.1]
- GRB2 (136149081): growth factor receptor-bound protein 2 [K04364]
- BRAF (136170752): B-Raf proto-oncogene serine/threonine-protein kinase [K04365; EC 2.7.11.1]
- RAF1 (136166927): RAF proto-oncogene serine/threonine-protein kinase [K04366; EC 2.7.11.1]
- MAP2K1 (136172493): mitogen-activated protein kinase kinase 1 [K04368; EC 2.7.12.2]
- MAP2K2 (136155856): mitogen-activated protein kinase kinase 2 [K04369; EC 2.7.12.2]
- MAPK1 (136145840): (RefSeq) mitogen-activated protein kinase 1 isoform X1 [K04371; EC 2.7.11.24]
- MAPK3 (136160648): (RefSeq) mitogen-activated protein kinase 3 [K04371; EC 2.7.11.24]
- ELK1 (136153355): ETS domain-containing protein Elk-1 [K04375]
- MYC (136145030): Myc proto-oncogene protein [K04377]
- AXIN2 (136148963): axin 2 [K04385]
- CASP9 (136168501): caspase 9 [K04399; EC 3.4.22.62]
- GADD45A (136163795): growth arrest and DNA-damage-inducible protein [K04402]
- GADD45B (136166980): growth arrest and DNA-damage-inducible protein [K04402]
- GADD45G (136176806): growth arrest and DNA-damage-inducible protein [K04402]
- TP53 (136149830): tumor protein p53 [K04451]
- AKT1 (136147120): RAC serine/threonine-protein kinase [K04456; EC 2.7.11.1]
- AKT2 (136161334): RAC serine/threonine-protein kinase [K04456; EC 2.7.11.1]
- AKT3 (136168320): RAC serine/threonine-protein kinase [K04456; EC 2.7.11.1]
- TCF7L1 (136162844): transcription factor 7-like 1 [K04490]
- TCF7L2 (136160134): transcription factor 7-like 2 [K04491]
- LEF1 (136147821): lymphoid enhancer-binding factor 1 [K04492]
- CCND1 (136169829): G1/S-specific cyclin-D1 [K04503]
- ERBB2 (136148934): (RefSeq) receptor tyrosine-protein kinase erbB-2 [K05083; EC 2.7.10.1]
- CDH1 (136161108): cadherin 1, type 1, E-cadherin [K05689]
- CTNNA1 (136156158): catenin alpha [K05691]
- CTNNA3 (136158099): catenin alpha [K05691]
- CTNNA2 (136162833): catenin alpha [K05691]
- ILK (136174522): integrin-linked kinase [K06272; EC 2.7.11.1]
- PDPK1 (136160449): 3-phosphoinositide dependent protein kinase-1 [K06276; EC 2.7.11.1]
- CDKN1A (136151340): cyclin-dependent kinase inhibitor 1A [K06625]
- KRAS (136171512): GTPase KRas [K07827]
- NRAS (136147215): (RefSeq) GTPase NRas [K07828]
- MLH1 (136166562): DNA mismatch repair protein MLH1 [K08734]
- ARAF (136153244): A-Raf proto-oncogene serine/threonine-protein kinase [K08845; EC 2.7.11.1]
- FOXO3 (136150901): forkhead box protein O3 [K09408]
- DDB2 (136174290): DNA damage-binding protein 2 [K10140]
- BAK1 (136151675): Bcl-2 homologous antagonist/killer [K14021]
